Pyridoxal phosphate biosynthesis in Gelria Kuro-4

Genome GCF_019668485.1 (Clostridia); 5 of 8 orthologous groups present.

- PdxB, 4-phosphoerythronate dehydrogenase (COG1052; EC 1.1.1.290): K5554_RS04820 (WP_221040007.1, 327 aa), K5554_RS10155 (WP_221038364.1, 336 aa)
- dxs, Deoxyxylulose-5-phosphate synthase (COG1154; EC 2.2.1.7): K5554_RS09525 (WP_221038256.1, 638 aa)
- pdxA, 4-hydroxy-L-threonine phosphate dehydrogenase PdxA (COG1995; EC 1.1.1.262): K5554_RS05235 (WP_221040084.1, 347 aa)
- SNZ1, Pyridoxal 5'-phosphate synthase subunit PdxS (COG0214; EC 4.3.3.6): K5554_RS02670 (WP_255565475.1, 293 aa)
- SNZ2, Pyridoxal 5'-phosphate synthase subunit PdxT (glutamine amidotransferase) (COG0311; EC 4.3.3.6): K5554_RS02675 (WP_221039608.1, 193 aa)
Not found in this genome: pdxJ (COG0854), pdxK (COG2240), pdxH (COG0259)
